Pathway: Methane metabolism - Actinocatenispora thailandica
KEGG pathway atl00680
Organism: Actinocatenispora thailandica (Prokaryotes > Bacteria > Actinomycetota > Actinocatenispora)
Projected from a reference pathway through KEGG orthologs, so not all of it need apply to this organism.
Class: Metabolism > Energy metabolism

Methane is metabolized principally by methanotrophs and methanogens in the global carbon cycle. Methanotrophs consume methane as the only source of carbon, while methanogens produce methane as a metabolic byproduct. Methylotrophs, which are microorganisms that can obtain energy for growth by oxidizing one-carbon compounds, such as methanol and methane, are situated between methanotrophs and methanogens. Methanogens can obtain energy for growth by converting a limited number of substrates to methane under anaerobic conditions. Three types of methanogenic pathways are known: CO2 to methane, methanol to methane, and acetate to methane. Methanogens use 2-mercaptoethanesulfonate (CoM; coenzyme M) as the terminal methyl carrier in methanogenesis and have four enzymes for CoM biosynthesis. Coenzyme B-Coenzyme M heterodisulfide reductase (Hdr), requiring for the final reaction steps of methanogenic pathway, is divided into two types: cytoplasmic HdrABC in most methanogens and membrane-bound HdrED in Methanosarcina species. In methanotrophs and methyltrophs methane is oxidized to form formaldehyde, which is at the diverging point for further oxidation to CO2 for energy source and assimilation for biosynthesis. There are three pathways that convert formaldehyde to C2 or C3 compounds: serine pathway, ribulose monophosphate pathway, and xylulose monophosphate pathway. The first two pathways are found in prokaryotes and the third is found in yeast. As a special case of methylotrophs, various amines can be used as carbon sources in trimethylamine metabolism.

F420 biosynthesis, archaea (module M00378, partly present):
Step 1: 5-Amino-6-(1-D-ribitylamino)uracil => 5-Amino-5-(4-hydroxybenzyl)-6-(D-ribitylimino)-5,6-dihydrouracil. Reaction R12161. No gene is listed for this step.
Step 2: 5-Amino-5-(4-hydroxybenzyl)-6-(D-ribitylimino)-5,6-dihydrouracil => 7,8-Didemethyl-8-hydroxy-5-deazariboflavin. Reaction R12162. No gene is listed for this step.
Step 3: New starting compound: (2S)-2-Phospholactate => (2S)-Lactyl-2-diphospho-5'-guanosine. (2S)-2-Phospholactate + GTP <=> (2S)-Lactyl-2-diphospho-5'-guanosine + Diphosphate (R09397, EC 2.7.7.68). Catalysed by 2-phospho-L-lactate/phosphoenolpyruvate guanylyltransferase: cofC (Athai_39060).
Step 4: (2S)-Lactyl-2-diphospho-5'-guanosine + 7,8-Didemethyl-8-hydroxy-5-deazariboflavin => Coenzyme F420-0. 7,8-Didemethyl-8-hydroxy-5-deazariboflavin + (2S)-Lactyl-2-diphospho-5'-guanosine <=> Coenzyme F420-0 + GMP (R09398, EC 2.7.8.28). Catalysed by LPPG:FO 2-phospho-L-lactate transferase: cofD (Athai_49510).
Step 5: Coenzyme F420-0 => Coenzyme F420-1. Coenzyme F420-0 + GTP + L-Glutamate <=> Coenzyme F420-1 + GDP + Orthophosphate (R09399, EC 6.3.2.31). Catalysed by coenzyme F420-0:L-glutamate ligase / coenzyme F420-1:gamma-L-glutamate ligase: fbiB (Athai_49520).
Step 6: Coenzyme F420-1 => Coenzyme F420. Coenzyme F420-1 + GTP + L-Glutamate <=> Coenzyme F420 + GDP + Orthophosphate (R09400, EC 6.3.2.34). Catalysed by coenzyme F420-0:L-glutamate ligase / coenzyme F420-1:gamma-L-glutamate ligase: fbiB.

Coenzyme M biosynthesis (module M00358, partly present):
Step 1: Phosphoenolpyruvate => (2R)-O-Phospho-3-sulfolactate. (2R)-O-Phospho-3-sulfolactate <=> Sulfite + Phosphoenolpyruvate (R07476, EC 4.4.1.19). Catalysed by phosphosulfolactate synthase: Athai_13720.
Step 2: (2R)-O-Phospho-3-sulfolactate => (2R)-3-Sulfolactate. (2R)-O-Phospho-3-sulfolactate + H2O <=> (2R)-3-Sulfolactate + Orthophosphate (R05789, EC 3.1.3.71). Catalysed by 2-phosphosulfolactate phosphatase: Athai_66070.
Step 3: (2R)-3-Sulfolactate => 3-Sulfopyruvate. (2R)-3-Sulfolactate + NAD+ <=> 3-Sulfopyruvate + NADH + H+ (R07136, EC 1.1.1.37). Catalysed by malate dehydrogenase: mdh_2 (Athai_52080), mdh_1 (Athai_26300).
Step 4: 3-Sulfopyruvate => Sulfoacetaldehyde. Reaction R05774. No gene is listed for this step.
Step 5: Sulfoacetaldehyde => Coenzyme M. Reaction R09153. No gene is listed for this step.

Serine biosynthesis, glycerate-3P => serine (module M00020, partly present):
Step 1: 3-Phospho-D-glycerate => 3-Phosphonooxypyruvate. 3-Phospho-D-glycerate + NAD+ <=> 3-Phosphonooxypyruvate + NADH + H+ (R01513, EC 1.1.1.95). Catalysed by D-3-phosphoglycerate dehydrogenase / 2-oxoglutarate reductase: serA (Athai_32980), Athai_64310.
Step 2: 3-Phosphonooxypyruvate => O-Phospho-L-serine. O-Phospho-L-serine + 2-Oxoglutarate <=> 3-Phosphonooxypyruvate + L-Glutamate (R04173, EC 2.6.1.52). Catalysed by phosphoserine aminotransferase: serC (Athai_03590).
Step 3: O-Phospho-L-serine => L-Serine. Reaction R00582. No gene is listed for this step.

Formaldehyde assimilation, ribulose monophosphate pathway (module M00345, partly present):
Step 1: D-Ribulose 5-phosphate + Formaldehyde => D-arabino-Hex-3-ulose 6-phosphate. Reaction R05338. No gene is listed for this step.
Step 2: D-arabino-Hex-3-ulose 6-phosphate => D-Fructose 6-phosphate. Reaction R05339. No gene is listed for this step.
Step 3: D-Fructose 6-phosphate => D-Fructose 1,6-bisphosphate. ATP + D-Fructose 6-phosphate <=> ADP + D-Fructose 1,6-bisphosphate (R00756, EC 2.7.1.11). Catalysed by ATP-dependent phosphofructokinase / diphosphate-dependent phosphofructokinase: pfkA1 (Athai_41500), pfkA3 (Athai_61990).
Step 4: D-Fructose 1,6-bisphosphate <=> D-Glyceraldehyde 3-phosphate. D-Fructose 1,6-bisphosphate <=> Glycerone phosphate + D-Glyceraldehyde 3-phosphate (R01068, EC 4.1.2.13). Catalysed by fructose-bisphosphate aldolase, class II: fba (Athai_65890), Athai_02580; fructose-bisphosphate aldolase, class I: Athai_09160.

Further reactions:
- Glycine => L-Serine. 5,10-Methylenetetrahydrofolate + Glycine + H2O <=> Tetrahydrofolate + L-Serine (R00945, EC 2.1.2.1). Catalysed by glycine hydroxymethyltransferase: glyA_1 (Athai_07270), glyA_2 (Athai_26590).
- 2-Phospho-D-glycerate <=> Phosphoenolpyruvate. 2-Phospho-D-glycerate <=> Phosphoenolpyruvate + H2O (R00658, EC 4.2.1.11). Catalysed by enolase 1/2/3: eno1 (Athai_05090).
- Phosphoenolpyruvate => Oxaloacetate. Orthophosphate + Oxaloacetate <=> H2O + Phosphoenolpyruvate + CO2 (R00345, EC 4.1.1.31). Catalysed by phosphoenolpyruvate carboxylase: ppc (Athai_04810).
- Oxaloacetate => (S)-Malate. (S)-Malate + NAD+ <=> Oxaloacetate + NADH + H+ (R00342, EC 1.1.1.37). Catalysed by malate dehydrogenase: mdh_2, mdh_1.
- 5,10-Methylenetetrahydromethanopterin => 5-Methyl-5,6,7,8-tetrahydromethanopterin. 5,10-Methylenetetrahydromethanopterin + Reduced coenzyme F420 <=> 5-Methyl-5,6,7,8-tetrahydromethanopterin + Coenzyme F420 (R04464, EC 1.5.98.2). Catalysed by 5,10-methylenetetrahydromethanopterin reductase: Athai_11400.
- Acetate <=> Acetyl phosphate. ATP + Acetate <=> ADP + Acetyl phosphate (R00315, EC 2.7.2.1). Catalysed by acetate kinase: ackA_2 (Athai_37130), ackA_1 (Athai_06970).
- Acetate <=> Acetyl-CoA. ATP + Acetate + CoA <=> AMP + Diphosphate + Acetyl-CoA (R00235, EC 6.2.1.1). Catalysed by acetyl-CoA synthetase: acs_2 (Athai_36110), Athai_01960, Athai_09100.
- D-Fructose 1,6-bisphosphate => D-Fructose 6-phosphate. D-Fructose 1,6-bisphosphate + H2O <=> D-Fructose 6-phosphate + Orthophosphate (R00762, EC 3.1.3.11). Catalysed by fructose-1,6-bisphosphatase II: glpX (Athai_05720).
- L-Serine => 5,10-Methylenetetrahydromethanopterin. L-Serine + 5,6,7,8-Tetrahydromethanopterin <=> 5,10-Methylenetetrahydromethanopterin + Glycine + H2O (R09099, EC 2.1.2.1). Catalysed by glycine hydroxymethyltransferase: glyA_1, glyA_2.
- 2-Phospho-D-glycerate <=> 3-Phospho-D-glycerate (R01518, EC 5.4.2.11). Catalysed by 2,3-bisphosphoglycerate-dependent phosphoglycerate mutase: gpmA (Athai_56490); 2,3-bisphosphoglycerate-dependent phosphoglycerate mutase: Athai_38700, Athai_65290, Athai_65900.
- Phosphoenolpyruvate => Enolpyruvoyl-2-diphospho-5'-guanosine. Phosphoenolpyruvate + GTP <=> Enolpyruvoyl-2-diphospho-5'-guanosine + Diphosphate (R12646, EC 2.7.7.105). Catalysed by 2-phospho-L-lactate/phosphoenolpyruvate guanylyltransferase: cofC.
- Enolpyruvoyl-2-diphospho-5'-guanosine + 7,8-Didemethyl-8-hydroxy-5-deazariboflavin => Dehydro coenzyme F420-0. Enolpyruvoyl-2-diphospho-5'-guanosine + 7,8-Didemethyl-8-hydroxy-5-deazariboflavin <=> GMP + Dehydro coenzyme F420-0 (R12648, EC 2.7.8.28). Catalysed by LPPG:FO 2-phospho-L-lactate transferase: cofD.
- Formate => CO2. Formate + NAD+ <=> H+ + CO2 + NADH (R00519, EC 1.17.1.9). Catalysed by formate dehydrogenase major subunit: Athai_16190; formate dehydrogenase iron-sulfur subunit: Athai_16170.
- Formaldehyde => Formate. Formaldehyde + NAD+ + H2O <=> Formate + NADH + H+ (R00604, EC 1.2.1.46). Catalysed by glutathione-independent formaldehyde dehydrogenase: Athai_16300.
